Pentose and glucuronate interconversions - Metarhizium robertsii
KEGG pathway maj00040
Organism: Metarhizium robertsii (Eukaryotes > Fungi > Ascomycetes > Sordariomycetes)
Genes are placed on KEGG's reference pathway by orthology. The organism may not use every step.
Class: Metabolism > Carbohydrate metabolism

Galacturonate degradation, fungi, galacturonate => glycerol (module M00630, complete in this genome)
1. D-Galacturonate => L-Galactonate. L-Galactonate + NADP+ <=> D-Galacturonate + NADPH + H+ (R07676, EC 1.1.1.365, 1.1.1.-). Catalysed by D-galacturonate reductase: MAA_01502; D-galacturonate reductase: MAA_08724. Alternatively: L-Galactonate + NAD+ <=> D-Galacturonate + NADH + H+ (R10565, EC 1.1.1.-). Catalysed by D-galacturonate reductase: MAA_01502.
2. L-Galactonate => 2-Dehydro-3-deoxy-L-galactonate. L-Galactonate <=> 2-Dehydro-3-deoxy-L-galactonate + H2O (R10532, EC 4.2.1.146). Catalysed by L-galactonate dehydratase: MAA_02004.
3. 2-Dehydro-3-deoxy-L-galactonate => L-Glyceraldehyde. 2-Dehydro-3-deoxy-L-galactonate <=> Pyruvate + L-Glyceraldehyde (R10550, EC 4.1.2.54). Catalysed by L-threo-3-deoxy-hexylosonate aldolase: MAA_01503.
4. L-Glyceraldehyde => Glycerol. L-Glyceraldehyde + NADPH + H+ <=> Glycerol + NADP+ (R10563, EC 1.1.1.372). Catalysed by L-glyceraldehyde reductase: MAA_02439.

Further reactions
  UDP-glucose <=> UDP-glucuronate. UDP-glucose + H2O + 2 NAD+ <=> UDP-glucuronate + 2 NADH + 2 H+ (R00286, EC 1.1.1.22). Catalysed by UDPglucose 6-dehydrogenase: MAA_02815.
  D-Glucuronate <=> L-Gulonate. L-Gulonate + NADP+ <=> D-Glucuronate + NADPH + H+ (R01481, EC 1.1.1.2). Catalysed by alcohol dehydrogenase (NADP+): MAA_09396, MAA_09669.
  Digalacturonate => D-Galacturonate. Digalacturonate + H2O <=> 2 D-Galacturonate (R07413, EC 3.2.1.67). Catalysed by galacturan 1,4-alpha-galacturonidase: MAA_04744.
  D-Glucose 1-phosphate => UDP-glucose. UTP + D-Glucose 1-phosphate <=> Diphosphate + UDP-glucose (R00289, EC 2.7.7.9). Catalysed by UTP--glucose-1-phosphate uridylyltransferase: MAA_04189.
  Pectate => D-Galacturonate. Pectate + H2O <=> D-Galacturonate + Pectate (R01982, EC 3.2.1.67). Catalysed by galacturan 1,4-alpha-galacturonidase: MAA_04744.
  2-Dehydro-3-deoxy-D-gluconate <=> (4S)-4,6-Dihydroxy-2,5-dioxohexanoate. 2-Dehydro-3-deoxy-D-gluconate + NAD+ <=> (4S)-4,6-Dihydroxy-2,5-dioxohexanoate + NADH + H+ (R01542, EC 1.1.1.127). Catalysed by 2-dehydro-3-deoxy-D-gluconate 5-dehydrogenase: MAA_08729, MAA_09403.

Other genes on the map
  MAA_10124: NADP-dependent alcohol dehydrogenase

Modules complete in this genome
  Galacturonate degradation, fungi, galacturonate => glycerol (M00630)
